Vezf1
Organism: Mus musculus (translated from human by orthology)
Evidence: text mining, prediction, high-throughput screens or automatic expansion of pathway diagrams; not curated as such by hand
Identifier: Q5SXC4

Text-mined or predicted regulation:
Hoxa9 (Homeobox protein Hox-A9) induces transcription of Vezf1 [ExTRI; PMID 23921720]
Vezf1 induces transcription of Vezf1 [ExTRI; PMID 23921720]
Transcription factors without a cited paper, each regulates transcription of Vezf1: Bcl3, Prdm1 [ENCODE-proximal]; Cebpa, Foxa1, Gata3, Hnf4a, Runx1, Sox2, Tal1, Tfap2c [PAZAR, DoRothEA confidence D]; Ctcf [ARACNe-GTEx, PAZAR, DoRothEA confidence D]; Etv4 [JASPAR, ReMap, DoRothEA confidence C]; Hoxb7, Relb [ReMap, DoRothEA confidence D]